Organism: Woronichinia naegeliana WA131, genome GCA_025370055.1 (Cyanobacteriota); 10 of 18 orthologous groups of one pathway present.

- GpsA, Glycerol-3-phosphate dehydrogenase (COG0240; EC 1.1.1.94): KA717_15685 (UXE63861.1, 310 aa)
- GldA, Glycerol dehydrogenase (COG0371; EC 1.1.1.6): KA717_19400 (UXE64444.1, 372 aa)
- LldD, Isopentenyl-diphosphate delta-isomerase (COG1304; EC 5.3.3.2): KA717_35740 (UXE60780.1, 349 aa)
- Dxr, 1-deoxy-D-xylulose 5-phosphate reductoisomerase (COG0743; EC 1.1.1.267): KA717_16870 (UXE64048.1, 398 aa)
- IspA, Geranylgeranyl pyrophosphate synthase (COG0142; EC 2.5.1.10): KA717_06355 (UXE62403.1, 323 aa), KA717_18145 (UXE64240.1, 302 aa)
- IspD, 2-C-methyl-D-erythritol 4-phosphate cytidylyltransferase (COG1211; EC 2.7.7.60): KA717_06990 (UXE62500.1, 227 aa)
- IspE, 4-diphosphocytidyl-2-C-methyl-D-erythritol 2-phosphate synthase (COG1947; EC 2.7.1.148): KA717_39660 (UXE61386.1, 314 aa)
- IspF, 2-C-methyl-D-erythritol 2,4-cyclodiphosphate synthase (COG0245; EC 4.6.1.12): KA717_30590 (UXE59993.1, 159 aa)
- IspG, 4-hydroxy-3-methylbut-2-enyl diphosphate synthase IspG/GcpE (COG0821; EC 1.17.7.1;EC 1.17.7.3): KA717_31580 (UXE60150.1, 410 aa)
- IspH, 4-Hydroxy-3-methylbut-2-enyl diphosphate reductase IspH (COG0761; EC 1.17.7.4): KA717_20005 (UXE58373.1, 400 aa)
Not found in this genome: GlpA (COG0578), DAK1 (COG2376), PksG (COG3425), HMG1 (COG1257), ERG12 (COG1577), ERG8 (COG3890), MVD1 (COG3407), Idi (COG1443)

Pathway or system: Isoprenoid biosynthesis.
